Organism: Mus musculus
Source: Rat Genome Database disease ontology annotations
Evidence codes: ISO sequence orthology

Genes annotated directly (1):
- Kmt2b (lysine (K)-specific methyltransferase 2B): ISO from OMIM; ISO from ClinVar PMID:25741868

Disease: dystonia 28, childhood-onset
A dystonia characterized by onset of progressive dystonia in the first decade of life resulting in gait upper limbs, neck, and orofacial region difficulties, elongated face with bulbous nose, some have abnormal eye movements and potential delayed motor and/or cognitive development with mild intellectual disability that has material basis in heterozygous mutation in the KMT2B gene on chromosome 19p13.
Identifier: DOID:0060936
Synonyms: DYT28
Parent terms: is a autosomal dominant disease; is a dystonia
